# RNA processing > organelle machinery > pre-mRNA splicing > plastidial RNA splicing > splicing factor (CFM3)

Organism: Zea mays
Source: MapMan bin assignment (PLAZA 5.0)

Genes assigned to this bin (1):
- LOC100126360 (CRM family member 3)

Identifier: 16.11.4.1.3
Parent bin: RNA processing > organelle machinery > pre-mRNA splicing > plastidial RNA splicing
